Organism: Canis lupus familiaris
Source: TargetScanHuman 8.0
Method: default predictions from seed matches in 3' UTRs; a lower score predicts stronger repression; sites lie in this species' sequence aligned to the human 3' UTR, and genes are matched by the human symbol

Cumulative weighted context++ score -0.4 or lower (25):
- HES7 (hes family bHLH transcription factor 7)
- SIM1 (SIM bHLH transcription factor 1)
- RAVER2 (ribonucleoprotein, PTB binding 2)
- CTDSPL (CTD small phosphatase like)
- TMEM135 (transmembrane protein 135)
- EPDR1 (ependymin related 1)
- KBTBD8 (kelch repeat and BTB domain containing 8)
- LOC489516 (heparan sulfate glucosamine 3-O-sulfotransferase 3B1)
- HOXA1 (homeobox A1)
- SMARCA5 (SWI/SNF related, matrix associated, actin dependent regulator of chromatin, subfamily a, member 5)
- GMPS (guanine monophosphate synthase)
- NR6A1 (nuclear receptor subfamily 6 group A member 1)
- BAZ2A (bromodomain adjacent to zinc finger domain 2A)
- GRHL1 (grainyhead like transcription factor 1)
- CLDN11 (claudin 11)
- ST6GALNAC4 (ST6 N-acetylgalactosaminide alpha-2,6-sialyltransferase 4)
- FZD8 (frizzled class receptor 8)
- PPP3CA (protein phosphatase 3 catalytic subunit alpha)
- TRIB2 (tribbles pseudokinase 2)
- LRRC8B (leucine rich repeat containing 8 VRAC subunit B)
- TTC39A (tetratricopeptide repeat domain 39A)
- FGFR3 (fibroblast growth factor receptor 3)
- HS3ST2 (heparan sulfate-glucosamine 3-sulfotransferase 2)
- AP1AR (adaptor related protein complex 1 associated regulatory protein)
- MTOR (mechanistic target of rapamycin kinase)

Score from -0.4 to -0.2 (24):
- ARHGEF12 (Rho guanine nucleotide exchange factor 12)
- CDC50A (cell division cycle 50 P4-ATPase accessory subunit A)
- CDYL2 (chromodomain Y like 2)
- CEP85 (centrosomal protein 85)
- CYP26B1 (cytochrome P450 family 26 subfamily B member 1)
- DESI2 (desumoylating isopeptidase 2)
- ETV3 (ETS variant transcription factor 3)
- FKBP5 (FKBP prolyl isomerase 5)
- IGF1R (insulin like growth factor 1 receptor)
- INSM1 (INSM transcriptional repressor 1)
- KDM6B (lysine demethylase 6B)
- MBNL1 (muscleblind like splicing regulator 1)
- MTMR3 (myotubularin related protein 3)
- NIPBL (NIPBL cohesin loading factor)
- NXF1 (nuclear RNA export factor 1)
- PI15 (peptidase inhibitor 15)
- PPP1CB (protein phosphatase 1 catalytic subunit beta)
- SEH1L (SEH1 like nucleoporin)
- SLC44A1 (solute carrier family 44 member 1)
- SMARCD1 (SWI/SNF related, matrix associated, actin dependent regulator of chromatin, subfamily d, member 1)
- TAOK1 (TAO kinase 1)
- TRIB1 (tribbles pseudokinase 1)
- ZBTB7A (zinc finger and BTB domain containing 7A)
- ZZEF1 (zinc finger ZZ-type and EF-hand domain containing 1)

Score weaker than -0.2, or not scored (12):
THAP2, SATB1, FZD5, TRIM71, TLCD5, BMPR2, DENND2B, AGO2, RRAGD, ICMT, ZNRF2, RMND5A

microRNA family: miR-99 (seed ACCCGUA)
Members: cfa-miR-99a AACCCGUAGAUCCGAUCUUGU; cfa-miR-99b CACCCGUAGAACCGACCUUGCG
